Organism: Brachypodium distachyon
Source: MapMan bin assignment (PLAZA 5.0)

Genes assigned to this bin (1):
- LOC100832204 (SWI/SNF complex component SNF12 homolog)

MapMan bin: Chromatin organisation > nucleosome remodeling > SWI/SNF chromatin remodeling complexes > core modules > component SWP73
Identifier: 12.4.1.1.3
Parent bin: Chromatin organisation > nucleosome remodeling > SWI/SNF chromatin remodeling complexes > core modules
